Tetrahydrofolate biosynthesis in Chryseobacterium taeanense

Class: Cofactor biosynthesis. Proteins placed by automatic annotation (unreviewed entries).

Sub-pathway: 2-amino-4-hydroxy-6-hydroxymethyl-7,8-dihydropteridine diphosphate from 7,8-dihydroneopterin triphosphate
Step 3 of 4: dihydroneopterin aldolase (EC 4.1.2.25). Genes: SAMN05421846_101361 (A0A1G8DYM4)
  7,8-dihydroneopterin = 6-hydroxymethyl-7,8-dihydropterin + glycolaldehyde [RHEA:10540]

Sub-pathway: 7,8-dihydrofolate from 2-amino-4-hydroxy-6-hydroxymethyl-7,8-dihydropteridine diphosphate and 4-aminobenzoate
Step 1 of 2: dihydropteroate synthase (EC 2.5.1.15). Genes: SAMN05421846_109132 (A0A1G8LJG4)
  (7,8-dihydropterin-6-yl)methyl diphosphate + 4-aminobenzoate = 7,8-dihydropteroate + diphosphate [RHEA:19949]

Sub-pathway: 5,6,7,8-tetrahydrofolate from 7,8-dihydrofolate
Step 1 of 1: dihydrofolate reductase (EC 1.5.1.3). Genes: SAMN05421846_10448 (A0A1G8HR94)
  (6S)-5,6,7,8-tetrahydrofolate + NADP(+) = 7,8-dihydrofolate + NADPH + H(+) [RHEA:15009]

Not placed at a step:
Other members. Genes: SAMN05421846_101397 (A0A1G8E2F9)
